Organism: Streptomyces griseoluteus. Proteins placed by automatic annotation (unreviewed entries).

Member: anhydro-N-acetylmuramic acid kinase (EC 2.7.1.170). Genes: anmK (E5082_22830, A0A4Z1DCV3)
  1,6-anhydro-N-acetyl-beta-muramate + ATP + H2O = N-acetyl-D-muramate 6-phosphate + ADP + H(+) [RHEA:24952]

Pathway: peptidoglycan recycling (cell wall biogenesis) in Streptomyces griseoluteus.
